Organism: Leuconostoc citreum KM20. Proteins placed by automatic annotation (unreviewed entries).

Sub-pathway: L-isoleucine from 2-oxobutanoate
Step 4 of 4: branched-chain-amino-acid transaminase (EC 2.6.1.42). Genes: ilvE (LCK_01024, B1MZ99)
  L-isoleucine + 2-oxoglutarate = (S)-3-methyl-2-oxopentanoate + L-glutamate [RHEA:24801]
  L-valine + 2-oxoglutarate = 3-methyl-2-oxobutanoate + L-glutamate [RHEA:24813]
  L-leucine + 2-oxoglutarate = 4-methyl-2-oxopentanoate + L-glutamate [RHEA:18321]

Pathway: L-isoleucine biosynthesis (amino-acid biosynthesis) in Leuconostoc citreum KM20.
